Metabolic network rhea_PLAF7 of Plasmodium falciparum (isolate 3D7): one group of reactions.

- ferredoxin--NADP(+) reductase: 2 oxidized [2Fe-2S]-[ferredoxin] + NADPH <=> 2 reduced [2Fe-2S]-[ferredoxin] + NADP(+) [generic compartment 1]. Genes: FNR

Group: Oxidoreductases: acting on iron-sulfur proteins as donors (EC 1.18)
